L-lysine degradation via saccharopine pathway in Roseovarius indicus

Class: Amino-acid degradation. Proteins placed by automatic annotation (unreviewed entries).

Sub-pathway: glutaryl-CoA from L-lysine
Step 6 of 6: dihydrolipoyllysine-residue succinyltransferase (EC 2.3.1.61). Genes: XM52_24295 (A0A0T5P2N9)
  N(6)-[(R)-dihydrolipoyl]-L-lysyl-[protein] + succinyl-CoA = N(6)-[(R)-S(8)-succinyldihydrolipoyl]-L-lysyl-[protein] + CoA [RHEA:15213]
